A KEGG organism pathway
Organism: Condylostylus longicornis (Eukaryotes > Animals > Insects > Diptera)
Genes are placed on KEGG's reference pathway by orthology. The organism may not use every step.

## Interactions and regulation (reference wiring, genes placed by orthology)
* Key: -> activation, -| inhibition, => induced expression, =| repressed expression, --- binding, -+- dissociation, ..> indirect effect, -/- lost interaction, ... state change.
* aos -| Egfr
* Egfr -> drk
* 129606865 [RHO] ..> Egfr
* Sos --- drk
* Ras85D --- drk
* Ras85D -> 129608221 [BRAF]
* 129608221 [BRAF] phosphorylates Dsor1
* Dsor1 phosphorylates rl/129617161 [ERK]/129617313 [ERK]
* rl/129617161 [ERK]/129617313 [ERK] phosphorylates pnt

## Genes
* Egfr (129610729): epidermal growth factor receptor [K04361; EC 2.7.10.1]
* drk (129613386): growth factor receptor-bound protein 2 isoform X1 [K04364]
* Sos (129606163): protein son of sevenless [K03099]
* Ras85D (129607835): ras-like protein 1 [K07827]
* 129608221: raf homolog serine/threonine-protein kinase Raf [K04365; EC 2.7.11.1]
* Dsor1 (129611365): dual specificity mitogen-activated protein kinase kinase dSOR1 [K04368; EC 2.7.12.2]
* rl (129615110): mitogen-activated protein kinase ERK-A [K04371; EC 2.7.11.24]
* 129617161: uncharacterized protein LOC129617161 [K04371; EC 2.7.11.24]
* 129617313: LOW QUALITY PROTEIN: uncharacterized protein LOC129617313 [K04371; EC 2.7.11.24]
* 129606865: uncharacterized protein LOC129606865 isoform X1 [K23461; EC 3.4.21.105]
* pnt (129614098): uncharacterized protein DDB_G0283357 [K02678]
* aos (129610264): protein giant-lens [K02104]
* N (129605598): neurogenic locus Notch protein [K02599]
* 129605309: beta-1,4-mannosyltransferase egh [K02359; EC 2.4.1.-]
* orb2 (129612076): translational regulator orb2 [K02602]
* orb (129614271): cytoplasmic polyadenylation element-binding protein isoform X1 [K02602]
* 129614998: protein piwi-like [K02156]
* 129615470: protein aubergine-like [K02156]
* 129615480: protein argonaute-3 [K02156]
* 129616771: protein aubergine-like [K02156]
* sqd (129614398): RNA-binding protein squid isoform X1 [K03102]
* 129615930: CUGBP Elav-like family member 2 isoform X1 [K02177]
* capu (129615443): formin-J isoform X1 [K02184]
* spir (129605783): protein spire isoform X1 [K02098]

Name of this pathway: Dorso-ventral axis formation - Condylostylus longicornis
KEGG pathway clon04320
Class: Organismal Systems > Development and regeneration
